Malonyl-CoA biosynthesis in Pseudoduganella rivuli

Class: Lipid metabolism. Proteins placed by automatic annotation (unreviewed entries).

Sub-pathway: malonyl-CoA from acetyl-CoA
Step 1 of 1: biotin carboxylase (EC 6.3.4.14). Genes: accC (GJ700_22880, A0A7X2IS95)
  N(6)-biotinyl-L-lysyl-[protein] + hydrogencarbonate + ATP = N(6)-carboxybiotinyl-L-lysyl-[protein] + ADP + phosphate + H(+) [RHEA:13501]
Step 1 of 1: acetyl-CoA carboxytransferase (EC 2.1.3.15). Genes: accA (GJ700_19030, A0A7X2IPU5), accD (GJ700_25145, A0A7X2IS70)
  N(6)-carboxybiotinyl-L-lysyl-[protein] + acetyl-CoA = N(6)-biotinyl-L-lysyl-[protein] + malonyl-CoA [RHEA:54728]
